A KEGG organism pathway
Organism: Corallococcus exiguus (Prokaryotes > Bacteria > Myxococcota > Corallococcus)
Genes are placed on KEGG's reference pathway by orthology. The organism may not use every step.

## Reaction sequence 1
1. D-Glucose 1-phosphate => dTDP-glucose. dTTP + D-Glucose 1-phosphate <=> Diphosphate + dTDP-glucose (R02328, EC 2.7.7.24). Catalysed by glucose-1-phosphate thymidylyltransferase: rfbA (ACN6A2_41615).
2. dTDP-glucose => dTDP-4-oxo-6-deoxy-D-glucose. dTDP-glucose <=> dTDP-4-oxo-6-deoxy-D-glucose + H2O (R06513, EC 4.2.1.46). Catalysed by dTDP-glucose 4,6-dehydratase: ACN6A2_40190, rfbB (ACN6A2_41625).
3. dTDP-4-oxo-6-deoxy-D-glucose <=> dTDP-4-dehydro-beta-L-rhamnose (R06514, EC 5.1.3.13). Catalysed by dTDP-4-dehydrorhamnose 3,5-epimerase: rfbC (ACN6A2_41610).
4. dTDP-4-dehydro-beta-L-rhamnose => dTDP-L-rhamnose. dTDP-L-rhamnose + NADP+ <=> dTDP-4-dehydro-beta-L-rhamnose + NADPH + H+ (R02777, EC 1.1.1.133). Catalysed by dTDP-4-dehydrorhamnose reductase: ACN6A2_41620.

## Further reactions
D-Glucose 1-phosphate <=> D-Glucose 6-phosphate (R08639, EC 5.4.2.2). Catalysed by phosphoglucomutase: pgm (ACN6A2_04270); phosphomannomutase / phosphoglucomutase: ACN6A2_22555.
D-Glucose 6-phosphate <=> 1D-myo-Inositol 3-phosphate (R07324, EC 5.5.1.4). Catalysed by myo-inositol-1-phosphate synthase: ACN6A2_15185, ACN6A2_16320.
1D-myo-Inositol 3-phosphate => myo-Inositol. 1D-myo-Inositol 3-phosphate + H2O <=> myo-Inositol + Orthophosphate (R01187, EC 3.1.3.25). Catalysed by myo-inositol-1(or 4)-monophosphatase: ACN6A2_07345.
D-Glucose => D-Glucose 6-phosphate. ATP + D-Glucose <=> ADP + D-Glucose 6-phosphate (R00299, EC 2.7.1.2). Catalysed by glucokinase: ACN6A2_12260, ACN6A2_22560.

Name of this pathway: Streptomycin biosynthesis - Corallococcus exiguus
KEGG pathway cexi00521
Class: Metabolism > Biosynthesis of other secondary metabolites

## Modules complete in this genome
dTDP-L-Rha biosynthesis, Glc-1P => dTDP-L-Rha (M00793)
